Organism: Rattus norvegicus (translated from human by orthology)
Evidence: text mining, prediction, high-throughput screens or automatic expansion of pathway diagrams; not curated as such by hand

Text-mined or predicted regulation:
- Transcription factors without a cited paper, each regulates transcription of [this gene product]: Bach2 [ReMap, DoRothEA confidence D]; Batf, Mef2a [ENCODE-proximal]; E2f4, Ets1, Foxa1, Gata3, Hnf4a, Mitf, Runx1, Tfap2c [PAZAR, DoRothEA confidence D]

Target: Clec2h
Identifier: A0A0G2JZA8